A KEGG organism pathway
Organism: Polystyrenella longa (Prokaryotes > Bacteria > Planctomycetota > Polystyrenella)
Derived from the reference map by orthology, which does not show that the pathway is active here.
Only part of this genome's gene assignments is listed here.

[Reaction sequence 1]
(1) UDP-glucose => UDP-glucuronate. UDP-glucose + H2O + 2 NAD+ <=> UDP-glucuronate + 2 NADH + 2 H+ (R00286, EC 1.1.1.22). Catalysed by UDPglucose 6-dehydrogenase: tuaD (Pla110_30070).
(2) UDP-glucuronate <=> UDP-D-galacturonate (R01385, EC 5.1.3.6). Catalysed by UDP-glucuronate 4-epimerase: rfbB_1 (Pla110_35710).

[Further reactions]
L-Gulonate <=> L-Gulono-1,4-lactone. L-Gulono-1,4-lactone + H2O <=> L-Gulonate (R02933, EC 3.1.1.17). Catalysed by gluconolactonase: gnl_1 (Pla110_05460), gnl_2 (Pla110_21160), gnl_3 (Pla110_36050).
L-Xylulose 5-phosphate => L-Ribulose 5-phosphate. L-Ribulose 5-phosphate <=> L-Xylulose 5-phosphate (R03244, EC 5.1.3.22). Catalysed by L-ribulose-5-phosphate 3-epimerase: ulaE_2 (Pla110_35680).
L-Galactose => L-Galactono-1,4-lactone. L-Galactose + NAD+ <=> L-Galactono-1,4-lactone + NADH + H+ (R07675, EC 1.1.1.122). Catalysed by D-threo-aldose 1-dehydrogenase: pld1 (Pla110_37980).
D-Glucuronolactone <=> D-Glucarate. D-Glucuronolactone + NAD+ + 2 H2O <=> D-Glucarate + NADH + H+ (R02957, EC 1.2.1.3). Catalysed by aldehyde dehydrogenase (NAD+): puuC (Pla110_26300).
2,5-Dioxopentanoate <=> 2-Oxoglutarate. 2,5-Dioxopentanoate + NADP+ + H2O <=> 2-Oxoglutarate + NADPH + H+ (R00264, EC 1.2.1.26, 1.2.1.3). Catalysed by aldehyde dehydrogenase (NAD+): puuC; 2,5-dioxopentanoate dehydrogenase: aldH (Pla110_37110).
2-Dehydro-3-deoxy-L-arabinonate <=> 2,5-Dioxopentanoate. 2-Dehydro-3-deoxy-L-arabinonate <=> 2,5-Dioxopentanoate + H2O (R02278, EC 4.2.1.43). Catalysed by 2-keto-3-deoxy-L-arabinonate dehydratase: araD_1 (Pla110_17110), araD_2 (Pla110_46420).
2-Dehydro-3-deoxy-D-xylonate <=> 2,5-Dioxopentanoate. 2-Dehydro-3-deoxy-D-xylonate <=> 2,5-Dioxopentanoate + H2O (R09186, EC 4.2.1.141). Catalysed by 2-dehydro-3-deoxy-D-arabinonate dehydratase: Pla110_09160.

The pathway described above: Ascorbate and aldarate metabolism - Polystyrenella longa
KEGG pathway plon00053
Class: Metabolism > Carbohydrate metabolism

[Modules complete in this genome]
UDP-GlcA/GalA biosynthesis, UDP-Glc => UDP-GlcA => UDP-GalA (M00999)
